Organism: Centropus unirufus. Proteins placed by automatic annotation (unreviewed entries).

Sub-pathway: protein N(6)-(lipoyl)lysine from lipoate
Step 2 of 2: lipoyl amidotransferase (EC 2.3.1.200). Genes: Lipt1 (CENUNI_R09476, A0A7K4ZTK1)
  N(6)-[(R)-lipoyl]-L-lysyl-[glycine-cleavage complex H protein] + L-lysyl-[lipoyl-carrier protein] = L-lysyl-[glycine-cleavage complex H protein] + N(6)-[(R)-lipoyl]-L-lysyl-[lipoyl-carrier protein] [RHEA:16413]
  (R)-lipoyl-5'-AMP + L-lysyl-[lipoyl-carrier protein] = N(6)-[(R)-lipoyl]-L-lysyl-[lipoyl-carrier protein] + AMP + 2 H(+) [RHEA:20473]

Pathway: protein lipoylation via exogenous pathway (protein modification) in Centropus unirufus.
